(S)-allantoin degradation in Nocardia colli

Class: Nitrogen metabolism. Proteins placed by automatic annotation (unreviewed entries).

Sub-pathway: (S)-ureidoglycolate from allantoate (aminidohydrolase route)
Step 1 of 1: allantoicase (EC 3.5.3.4). Genes: alc (F3087_41915, A0A5N0DW59), alc (F3087_01255, A0A5N0EQ18)
  allantoate + H2O = (S)-ureidoglycolate + urea [RHEA:11016]
